MapMan bin: Nutrient uptake > sulfur assimilation > sulfate assimilation > adenosine phosphosulfate kinase (APK)
Species: Cenchrus purpureus
Database: MapMan bin assignment (PLAZA 5.0)
Identifier: 25.2.1.2
Parent bin: Nutrient uptake > sulfur assimilation > sulfate assimilation

Genes assigned to this bin (8):
GWHGAORA000272, GWHGAORA001004, GWHGAORA006533, GWHGAORA026639, GWHGAORA043323, GWHGAORA049223, GWHGAORA049278, GWHGAORA054965
